Anaplerotic Reactions in Desulfonatronovibrio hydrogenovorans DSM 9292
Subsystem of EMBL GEMs Desulfonatronovibrio hydrogenovorans DSM 9292, a genome-scale metabolic model of Desulfonatronovibrio hydrogenovorans DSM 9292. It holds 4 reactions and 4 genes.
The model file names no subsystems; reactions are grouped by the subsystem or pathway that their identifiers have in BiGG, VMH, KEGG or MetaCyc, so a group may be only a fragment of its pathway.

1. Malic enzyme (NAD), EC 1.1.1.39
   L-Malate + Nicotinamide adenine dinucleotide => CO2 + Nicotinamide adenine dinucleotide - reduced + Pyruvate  (cytosol)
   Genes: WP_028575544.1

2. Malic enzyme (NADP), EC 1.1.1.40
   L-Malate + Nicotinamide adenine dinucleotide phosphate => CO2 + Nicotinamide adenine dinucleotide phosphate - reduced + Pyruvate  (cytosol)
   Genes: WP_028575544.1

3. Inorganic diphosphatase, EC 3.6.1.1
   H2O + Diphosphate => H+ + 2 Phosphate  (cytosol)
   Genes: WP_028574307.1 or WP_028574399.1 or WP_028575278.1

4. Inorganic triphosphatase, EC 3.6.1.25
   H2O + Inorganic triphosphate => H+ + Phosphate + Diphosphate  (cytosol)
   Genes: WP_028575278.1

Genes: WP_028575544.1, WP_028574307.1, WP_028574399.1, WP_028575278.1